Receptor: TLR2
Organism: Callithrix jacchus

Ligands in cell-cell communication lists:
- ANXA2: listed by ConnectomeDB2025; inferred from the human pair; PMID 26885373
- BGN: listed by ConnectomeDB2025; inferred from the human pair; PMID 16025156
- CCN1: listed by ConnectomeDB2025; inferred from the human pair; PMID 32144270
- DCN: listed by ConnectomeDB2025; inferred from the human pair; PMID 22087031
- ENSCJAG00000001964: listed by ConnectomeDB2025; inferred from the human pair; PMID 11724772
- ENSCJAG00000013038: listed by ConnectomeDB2025; inferred from the human pair; PMID 16834340
- ENSCJAG00000039800: listed by ConnectomeDB2025; inferred from the human pair; PMID 22528050
- HMGB1 (High mobility group protein B1): listed by ConnectomeDB2025; inferred from the human pair; PMID 19143470
- HSP90B1: listed by ConnectomeDB2025; inferred from the human pair; PMID 11912201
- PRG4: listed by ConnectomeDB2025; inferred from the human pair; PMID 26643105
- RNASE3: listed by ConnectomeDB2025; inferred from the human pair; PMID 18195069
- S100A8: listed by ConnectomeDB2025; inferred from the human pair; PMID 26329314
- SAA1: listed by ConnectomeDB2025; inferred from the human pair; PMID 18566366
- SFTPA2: listed by ConnectomeDB2025; inferred from the human pair; PMID 11724772
- VCAN: listed by ConnectomeDB2025; inferred from the human pair; PMID 19122641
- WNT5A: listed by ConnectomeDB2025; inferred from the human pair; PMID 31098409
- ZG16B: listed by ConnectomeDB2025; inferred from the human pair; PMID 20802527